Purine metabolism - Brettanomyces bruxellensis
KEGG pathway bbrx00230
Organism: Brettanomyces bruxellensis (Eukaryotes > Fungi > Ascomycetes > Pichiomycetes)
Genes are placed on KEGG's reference pathway by orthology. The organism may not use every step.
Class: Metabolism > Nucleotide metabolism

## De novo purine biosynthesis, PRPP + glutamine => IMP (module M00048, complete in this genome)
1. 5-Phospho-alpha-D-ribose 1-diphosphate + L-Glutamine => 5-Phosphoribosylamine. 5-Phosphoribosylamine + Diphosphate + L-Glutamate <=> L-Glutamine + 5-Phospho-alpha-D-ribose 1-diphosphate + H2O (R01072, EC 2.4.2.14). Catalysed by amidophosphoribosyltransferase: BRETT_001180.
2. 5-Phosphoribosylamine => 5'-Phosphoribosylglycinamide. ATP + 5-Phosphoribosylamine + Glycine <=> ADP + Orthophosphate + 5'-Phosphoribosylglycinamide (R04144, EC 6.3.4.13). Catalysed by phosphoribosylamine--glycine ligase / phosphoribosylformylglycinamidine cyclo-ligase: ADE1_2 (BRETT_001649).
3. 5'-Phosphoribosylglycinamide => 5'-Phosphoribosyl-N-formylglycinamide. 10-Formyltetrahydrofolate + 5'-Phosphoribosylglycinamide <=> Tetrahydrofolate + 5'-Phosphoribosyl-N-formylglycinamide (R04325, EC 2.1.2.2). Catalysed by phosphoribosylglycinamide formyltransferase: BRETT_003230.
4. 5'-Phosphoribosyl-N-formylglycinamide => 2-(Formamido)-N1-(5'-phosphoribosyl)acetamidine. ATP + 5'-Phosphoribosyl-N-formylglycinamide + L-Glutamine + H2O <=> ADP + Orthophosphate + 2-(Formamido)-N1-(5'-phosphoribosyl)acetamidine + L-Glutamate (R04463, EC 6.3.5.3). Catalysed by phosphoribosylformylglycinamidine synthase: ADE6 (BRETT_002297).
5. 2-(Formamido)-N1-(5'-phosphoribosyl)acetamidine => Aminoimidazole ribotide. ATP + 2-(Formamido)-N1-(5'-phosphoribosyl)acetamidine <=> ADP + Orthophosphate + Aminoimidazole ribotide (R04208, EC 6.3.3.1). Catalysed by phosphoribosylamine--glycine ligase / phosphoribosylformylglycinamidine cyclo-ligase: ADE1_2.
6. Aminoimidazole ribotide => 5-Carboxyamino-1-(5-phospho-D-ribosyl)imidazole. Reaction R07404. No gene is listed for this step.
7. 5-Carboxyamino-1-(5-phospho-D-ribosyl)imidazole <=> 1-(5-Phospho-D-ribosyl)-5-amino-4-imidazolecarboxylate. Reaction R07405. No gene is listed for this step.
* Alternative to steps 6-7: Aminoimidazole ribotide <=> 1-(5-Phospho-D-ribosyl)-5-amino-4-imidazolecarboxylate. 1-(5-Phospho-D-ribosyl)-5-amino-4-imidazolecarboxylate <=> Aminoimidazole ribotide + CO2 (R04209, EC 4.1.1.21). Catalysed by phosphoribosylaminoimidazole carboxylase: ADE2 (BRETT_003290).
8. 1-(5-Phospho-D-ribosyl)-5-amino-4-imidazolecarboxylate <=> 1-(5'-Phosphoribosyl)-5-amino-4-(N-succinocarboxamide)-imidazole. ATP + 1-(5-Phospho-D-ribosyl)-5-amino-4-imidazolecarboxylate + L-Aspartate <=> ADP + Orthophosphate + 1-(5'-Phosphoribosyl)-5-amino-4-(N-succinocarboxamide)-imidazole (R04591, EC 6.3.2.6). Catalysed by phosphoribosylaminoimidazole-succinocarboxamide synthase: ADE1_1 (BRETT_000271).
9. 1-(5'-Phosphoribosyl)-5-amino-4-(N-succinocarboxamide)-imidazole <=> 1-(5'-Phosphoribosyl)-5-amino-4-imidazolecarboxamide. 1-(5'-Phosphoribosyl)-5-amino-4-(N-succinocarboxamide)-imidazole <=> Fumarate + 1-(5'-Phosphoribosyl)-5-amino-4-imidazolecarboxamide (R04559, EC 4.3.2.2). Catalysed by adenylosuccinate lyase: ADE13 (BRETT_001523).
10. 1-(5'-Phosphoribosyl)-5-amino-4-imidazolecarboxamide => 1-(5'-Phosphoribosyl)-5-formamido-4-imidazolecarboxamide. 10-Formyltetrahydrofolate + 1-(5'-Phosphoribosyl)-5-amino-4-imidazolecarboxamide <=> Tetrahydrofolate + 1-(5'-Phosphoribosyl)-5-formamido-4-imidazolecarboxamide (R04560, EC 2.1.2.3). Catalysed by phosphoribosylaminoimidazolecarboxamide formyltransferase / IMP cyclohydrolase: ADE17 (BRETT_004972).
11. 1-(5'-Phosphoribosyl)-5-formamido-4-imidazolecarboxamide <=> IMP. IMP + H2O <=> 1-(5'-Phosphoribosyl)-5-formamido-4-imidazolecarboxamide (R01127, EC 3.5.4.10). Catalysed by phosphoribosylaminoimidazolecarboxamide formyltransferase / IMP cyclohydrolase: ADE17.

## Adenine ribonucleotide degradation, AMP => Urate (module M00958, complete in this genome)
1. AMP => IMP. AMP + H2O <=> IMP + Ammonia (R00181, EC 3.5.4.6). Catalysed by AMP deaminase: BRETT_000041.
2. IMP => Inosine. IMP + H2O <=> Inosine + Orthophosphate (R01126, EC 3.1.3.99, 3.1.3.-). Catalysed by IMP and pyridine-specific 5'-nucleotidase: BRETT_002508.
3. From the substrate of step 1: AMP => Adenosine. Reaction R00183. No gene is listed for this step.
4. Adenosine => Inosine. Reaction R01560. No gene is listed for this step.
5. Inosine <=> Hypoxanthine. Inosine + Orthophosphate <=> Hypoxanthine + alpha-D-Ribose 1-phosphate (R01863, EC 2.4.2.1). Catalysed by purine-nucleoside phosphorylase: BRETT_002321.
6. Hypoxanthine => Xanthine. Hypoxanthine + NAD+ + H2O <=> Xanthine + NADH + H+ (R01768, EC 1.17.1.4). Catalysed by xanthine dehydrogenase/oxidase: BRETT_001708. Alternatively: Hypoxanthine + Oxygen + H2O <=> Xanthine + Hydrogen peroxide (R01769, EC 1.17.3.2). Catalysed by xanthine dehydrogenase/oxidase: BRETT_001708.
7. Xanthine => Urate. Xanthine + NAD+ + H2O <=> Urate + NADH + H+ (R02103, EC 1.17.1.4). Catalysed by xanthine dehydrogenase/oxidase: BRETT_001708. Alternatively: Xanthine + H2O + Oxygen <=> Urate + Hydrogen peroxide (R02107, EC 1.17.3.2). Catalysed by xanthine dehydrogenase/oxidase: BRETT_001708.

## Adenine ribonucleotide biosynthesis, IMP => ADP,ATP (module M00049, complete in this genome)
1. IMP => N6-(1,2-Dicarboxyethyl)-AMP. GTP + IMP + L-Aspartate <=> GDP + Orthophosphate + N6-(1,2-Dicarboxyethyl)-AMP (R01135, EC 6.3.4.4). Catalysed by adenylosuccinate synthase: BRETT_000918.
2. N6-(1,2-Dicarboxyethyl)-AMP => AMP. N6-(1,2-Dicarboxyethyl)-AMP <=> Fumarate + AMP (R01083, EC 4.3.2.2). Catalysed by adenylosuccinate lyase: ADE13.
3. AMP <=> ADP. ATP + AMP <=> 2 ADP (R00127, EC 2.7.4.3). Catalysed by adenylate kinase: ADK1 (BRETT_001656); adenylate kinase: BRETT_000412. Alternatively: Nucleoside triphosphate + AMP <=> NDP + ADP (R00333, EC 2.7.4.10). Catalysed by nucleoside-triphosphate--adenylate kinase: BRETT_001761.
4. ADP <=> ATP. ATP + NDP <=> ADP + Nucleoside triphosphate (R00331, EC 2.7.4.6). Catalysed by nucleoside-diphosphate kinase: NDK1 (BRETT_001065).

## Guanine ribonucleotide biosynthesis, IMP => GDP,GTP (module M00050, complete in this genome)
1. IMP => Xanthosine 5'-phosphate. IMP + NAD+ + H2O <=> Xanthosine 5'-phosphate + NADH + H+ (R01130, EC 1.1.1.205). Catalysed by IMP dehydrogenase: IMH3 (BRETT_004318).
2. Xanthosine 5'-phosphate => GMP. ATP + Xanthosine 5'-phosphate + Ammonia <=> AMP + Diphosphate + GMP (R01230, EC 6.3.5.2). Catalysed by GMP synthase (glutamine-hydrolysing): GUA1 (BRETT_000072). Alternatively: ATP + Xanthosine 5'-phosphate + L-Glutamine + H2O <=> AMP + Diphosphate + GMP + L-Glutamate (R01231, EC 6.3.5.2). Catalysed by GMP synthase (glutamine-hydrolysing): GUA1.
3. GMP <=> GDP. ATP + GMP <=> ADP + GDP (R00332, EC 2.7.4.8). Catalysed by guanylate kinase: GUK1 (BRETT_000580).
4. GDP <=> GTP. ATP + GDP <=> ADP + GTP (R00330, EC 2.7.4.6). Catalysed by nucleoside-diphosphate kinase: NDK1.

## Deoxyribonucleotide biosynthesis, ADP/GDP/CDP/UDP => dATP/dGTP/dCTP/dUTP (module M00053, complete in this genome)
1. ADP => dADP. dADP + Thioredoxin disulfide + H2O <=> Thioredoxin + ADP (R02017, EC 1.17.4.1). Catalysed by ribonucleoside-diphosphate reductase subunit M1: BRETT_005042, RNR1 (BRETT_000971); ribonucleoside-diphosphate reductase subunit M2: RNR2 (BRETT_003625).
2. dADP <=> dATP. ATP + dADP <=> ADP + dATP (R01137, EC 2.7.4.6). Catalysed by nucleoside-diphosphate kinase: NDK1.
3. New starting compound: GDP => dGDP. dGDP + Thioredoxin disulfide + H2O <=> GDP + Thioredoxin (R02019, EC 1.17.4.1). Catalysed by ribonucleoside-diphosphate reductase subunit M1: BRETT_005042, RNR1; ribonucleoside-diphosphate reductase subunit M2: RNR2.
4. dGDP <=> dGTP. ATP + dGDP <=> ADP + dGTP (R01857, EC 2.7.4.6). Catalysed by nucleoside-diphosphate kinase: NDK1.
5. New starting compound: CDP => dCDP. dCDP + Thioredoxin disulfide + H2O <=> Thioredoxin + CDP (R02024, EC 1.17.4.1). Catalysed by ribonucleoside-diphosphate reductase subunit M1: BRETT_005042, RNR1; ribonucleoside-diphosphate reductase subunit M2: RNR2.
6. dCDP => dCTP. ATP + dCDP <=> ADP + dCTP (R02326, EC 2.7.4.6). Catalysed by nucleoside-diphosphate kinase: NDK1.
7. New starting compound: UDP => dUDP. dUDP + Thioredoxin disulfide + H2O <=> Thioredoxin + UDP (R02018, EC 1.17.4.1). Catalysed by ribonucleoside-diphosphate reductase subunit M1: BRETT_005042, RNR1; ribonucleoside-diphosphate reductase subunit M2: RNR2.
8. dUDP => dUTP. ATP + dUDP <=> ADP + dUTP (R02331, EC 2.7.4.6). Catalysed by nucleoside-diphosphate kinase: NDK1.

## Purine degradation, xanthine => urea (module M00546, partly present)
1. Xanthine => Urate. Reaction R02103 (BRETT_001708), as in step 7 of module M00958. Alternatively: Reaction R02107 (BRETT_001708), as in step 7 of module M00958.
2. Urate => 5-Hydroxyisourate. Urate + Oxygen + H2O <=> 5-Hydroxyisourate + Hydrogen peroxide (R02106, EC 1.7.3.3). Catalysed by urate oxidase: BRETT_003773.
3. 5-Hydroxyisourate => 5-Hydroxy-2-oxo-4-ureido-2,5-dihydro-1H-imidazole-5-carboxylate. 5-Hydroxyisourate + H2O <=> 5-Hydroxy-2-oxo-4-ureido-2,5-dihydro-1H-imidazole-5-carboxylate (R06601, EC 3.5.2.17). Catalysed by 5-hydroxyisourate hydrolase: BRETT_004242.
4. 5-Hydroxy-2-oxo-4-ureido-2,5-dihydro-1H-imidazole-5-carboxylate => (S)-Allantoin. Reaction R06604. No gene is listed for this step.
5. (S)-Allantoin <=> Allantoate. (S)-Allantoin + H2O <=> Allantoate (R02425, EC 3.5.2.5). Catalysed by allantoinase: BRETT_001198.
6. Allantoate <=> Urea. Allantoate + H2O <=> (S)-Ureidoglycolate + Urea (R02422, EC 3.5.3.4). Catalysed by allantoicase: BRETT_002278.

## Guanine ribonucleotide degradation, GMP => Urate (module M00959, partly present)
1. GMP => Guanosine. Reaction R01227. No gene is listed for this step.
2. Guanosine <=> Guanine. Guanosine + Orthophosphate <=> Guanine + alpha-D-Ribose 1-phosphate (R02147, EC 2.4.2.1). Catalysed by purine-nucleoside phosphorylase: BRETT_002321.
3. Guanine => Xanthine. Guanine + H2O <=> Xanthine + Ammonia (R01676, EC 3.5.4.3). Catalysed by guanine deaminase: BRETT_000390.
4. Xanthine => Urate. Reaction R02103 (BRETT_001708), as in step 7 of module M00958. Alternatively: Reaction R02107 (BRETT_001708), as in step 7 of module M00958.

## Further reactions
* D-Ribose 5-phosphate => 5-Phospho-alpha-D-ribose 1-diphosphate. ATP + D-Ribose 5-phosphate <=> AMP + 5-Phospho-alpha-D-ribose 1-diphosphate (R01049, EC 2.7.6.1). Catalysed by ribose-phosphate pyrophosphokinase: PRS1_1 (BRETT_002410), PRS1_2 (BRETT_004351), PRS2 (BRETT_004399), BRETT_004882.
* 1-(5'-Phosphoribosyl)-5-amino-4-imidazolecarboxamide <=> 5-Amino-4-imidazolecarboxyamide. 1-(5'-Phosphoribosyl)-5-amino-4-imidazolecarboxamide + Diphosphate <=> 5-Amino-4-imidazolecarboxyamide + 5-Phospho-alpha-D-ribose 1-diphosphate (R04378, EC 2.4.2.7). Catalysed by adenine phosphoribosyltransferase: APT1 (BRETT_005001).
* Adenine => Hypoxanthine. Adenine + H2O <=> Hypoxanthine + Ammonia (R01244, EC 3.5.4.2). Catalysed by adenine deaminase: BRETT_005145.
* Hypoxanthine => IMP. IMP + Diphosphate <=> Hypoxanthine + 5-Phospho-alpha-D-ribose 1-diphosphate (R01132, EC 2.4.2.8). Catalysed by hypoxanthine phosphoribosyltransferase: HPT1 (BRETT_000498).
* Adenine <=> Deoxyadenosine. Deoxyadenosine + Orthophosphate <=> Adenine + 2-Deoxy-D-ribose 1-phosphate (R02557, EC 2.4.2.1). Catalysed by purine-nucleoside phosphorylase: BRETT_002321.
* dAMP <=> dADP. ATP + dAMP <=> ADP + dADP (R01547, EC 2.7.4.3). Catalysed by adenylate kinase: ADK1; adenylate kinase: BRETT_000412.
* dAMP <=> Deoxyadenosine. dAMP + H2O <=> Deoxyadenosine + Orthophosphate (R02088, EC 3.1.3.89). Catalysed by 5'-deoxynucleotidase: BRETT_003490.
* Deoxyinosine <=> Hypoxanthine. Deoxyinosine + Orthophosphate <=> Hypoxanthine + 2-Deoxy-D-ribose 1-phosphate (R02748, EC 2.4.2.1). Catalysed by purine-nucleoside phosphorylase: BRETT_002321.
* Adenine => 8-Hydroxyadenine. Adenine + NAD+ + H2O <=> 8-Hydroxyadenine + NADH + H+ (R12987, EC 1.17.1.4). Catalysed by xanthine dehydrogenase/oxidase: BRETT_001708.
* 8-Hydroxyadenine => 2,8-Dihydroxyadenine. 8-Hydroxyadenine + NAD+ + H2O <=> 2,8-Dihydroxyadenine + NADH + H+ (R12988, EC 1.17.1.4). Catalysed by xanthine dehydrogenase/oxidase: BRETT_001708.
* 8-Hydroxyadenine => 2,8-Dihydroxyadenine. 8-Hydroxyadenine + H2O + Oxygen <=> 2,8-Dihydroxyadenine + Hydrogen peroxide (R12990, EC 1.17.3.2). Catalysed by xanthine dehydrogenase/oxidase: BRETT_001708.
* Adenine => 8-Hydroxyadenine. Adenine + H2O + Oxygen <=> 8-Hydroxyadenine + Hydrogen peroxide (R12989, EC 1.17.3.2). Catalysed by xanthine dehydrogenase/oxidase: BRETT_001708.
* AMP <=> Adenine. AMP + Diphosphate <=> Adenine + 5-Phospho-alpha-D-ribose 1-diphosphate (R00190, EC 2.4.2.7). Catalysed by adenine phosphoribosyltransferase: APT1.
* Adenosine <=> AMP. ATP + Adenosine <=> ADP + AMP (R00185, EC 2.7.1.20). Catalysed by adenosine kinase: BRETT_004203.
* Adenosine <=> Adenine. Adenosine + Orthophosphate <=> Adenine + alpha-D-Ribose 1-phosphate (R01561, EC 2.4.2.1). Catalysed by purine-nucleoside phosphorylase: BRETT_002321.
* Xanthine => Xanthosine 5'-phosphate. Xanthosine 5'-phosphate + Diphosphate <=> Xanthine + 5-Phospho-alpha-D-ribose 1-diphosphate (R02142, EC 2.4.2.8). Catalysed by hypoxanthine phosphoribosyltransferase: HPT1.
* Xanthosine <=> Xanthine. Xanthosine + Orthophosphate <=> Xanthine + alpha-D-Ribose 1-phosphate (R02297, EC 2.4.2.1). Catalysed by purine-nucleoside phosphorylase: BRETT_002321.
* (S)-Ureidoglycolate <=> Urea + Glyoxylate. (S)-Ureidoglycolate <=> Glyoxylate + Urea (R00776, EC 4.3.2.3). Catalysed by ureidoglycolate lyase: BRETT_004407.
* ADP => AMP. ADP + H2O <=> AMP + Orthophosphate (R00122, EC 3.6.1.5). Catalysed by Golgi apyrase: BRETT_005021, BRETT_004858.
* ADP => P1,P4-Bis(5'-adenosyl)tetraphosphate. ADP + ATP <=> Orthophosphate + P1,P4-Bis(5'-adenosyl)tetraphosphate (R00126, EC 2.7.7.53). Catalysed by sulfate adenylyltransferase (ADP) / ATP adenylyltransferase: BRETT_003765.
* ATP => ADP. ATP + H2O <=> ADP + Orthophosphate (R00086, EC 3.6.1.5). Catalysed by Golgi apyrase: BRETT_005021, BRETT_004858.
* ATP => 3',5'-Cyclic AMP. ATP <=> 3',5'-Cyclic AMP + Diphosphate (R00089, EC 4.6.1.1). Catalysed by adenylate cyclase: BRETT_004826.
* 3',5'-Cyclic AMP => AMP. 3',5'-Cyclic AMP + H2O <=> AMP (R00191, EC 3.1.4.17). Catalysed by 3',5'-cyclic-nucleotide phosphodiesterase: BRETT_000078, BRETT_003903.
* Guanine => GMP. GMP + Diphosphate <=> Guanine + 5-Phospho-alpha-D-ribose 1-diphosphate (R01229, EC 2.4.2.8). Catalysed by hypoxanthine phosphoribosyltransferase: HPT1.
* GDP => GMP. GDP + H2O <=> GMP + Orthophosphate (R00328, EC 3.6.1.5). Catalysed by Golgi apyrase: BRETT_005021, BRETT_004858.
* dGTP => dGMP. dGTP + H2O <=> dGMP + Diphosphate (R01855, EC 3.6.1.-). Catalysed by XTP/dITP diphosphohydrolase: HAM1 (BRETT_005215).
* dGMP <=> Deoxyguanosine. dGMP + H2O <=> Deoxyguanosine + Orthophosphate (R01968, EC 3.1.3.89). Catalysed by 5'-deoxynucleotidase: BRETT_003490.
* dGMP <=> dGDP. ATP + dGMP <=> ADP + dGDP (R02090, EC 2.7.4.8). Catalysed by guanylate kinase: GUK1.
* N6-Succino-2-amino-2'-deoxyadenylate => dZMP. N6-Succino-2-amino-2'-deoxyadenylate <=> dZMP + Fumarate (R12851, EC 4.3.2.2). Catalysed by adenylosuccinate lyase: ADE13.
* dZMP => dZDP. dZMP + ATP <=> dZDP + ADP (R12852, EC 2.7.4.8). Catalysed by guanylate kinase: GUK1.
* dZDP => dZTP. dZDP + ATP <=> dZTP + ADP (R12853, EC 2.7.4.6). Catalysed by nucleoside-diphosphate kinase: NDK1.
* Deoxyguanosine <=> Guanine. Deoxyguanosine + Orthophosphate <=> Guanine + 2-Deoxy-D-ribose 1-phosphate (R01969, EC 2.4.2.1). Catalysed by purine-nucleoside phosphorylase: BRETT_002321.
* GTP => GDP. GTP + H2O <=> GDP + Orthophosphate (R00335, EC 3.6.1.5). Catalysed by Golgi apyrase: BRETT_005021, BRETT_004858.
* Guanosine 3'-diphosphate 5'-triphosphate <=> Guanosine 3',5'-bis(diphosphate). Guanosine 3'-diphosphate 5'-triphosphate + H2O <=> Guanosine 3',5'-bis(diphosphate) + Orthophosphate (R03409, EC 3.6.1.11). Catalysed by exopolyphosphatase: BRETT_000420.
* GTP => 3',5'-Cyclic GMP. GTP <=> 3',5'-Cyclic GMP + Diphosphate (R00434, EC 4.6.1.1). Catalysed by adenylate cyclase: BRETT_004826.
* 3',5'-Cyclic GMP => GMP. 3',5'-Cyclic GMP + H2O <=> GMP (R01234, EC 3.1.4.17). Catalysed by 3',5'-cyclic-nucleotide phosphodiesterase: BRETT_000078, BRETT_003903.
* P1,P3-Bis(5'-adenosyl) triphosphate => ADP. P1,P3-Bis(5'-adenosyl) triphosphate + H2O <=> ADP + AMP (R00187, EC 3.6.1.29). Catalysed by bis(5'-adenosyl)-triphosphatase: BRETT_005308.
* ITP => IDP. ITP + H2O <=> IDP + Orthophosphate (R00719, EC 3.6.1.5). Catalysed by Golgi apyrase: BRETT_005021, BRETT_004858.
* IDP <=> ITP. ATP + IDP <=> ADP + ITP (R00722, EC 2.7.4.6). Catalysed by nucleoside-diphosphate kinase: NDK1.
* ITP => IMP. ITP + H2O <=> IMP + Diphosphate (R00720, EC 3.6.1.66). Catalysed by XTP/dITP diphosphohydrolase: HAM1.
* IDP => IMP. IDP + H2O <=> IMP + Orthophosphate (R00961, EC 3.6.1.5). Catalysed by Golgi apyrase: BRETT_005021, BRETT_004858.
* ADP-ribose => D-Ribose 5-phosphate. ADP-ribose + H2O <=> AMP + D-Ribose 5-phosphate (R01054, EC 3.6.1.13, 3.6.1.-). Catalysed by ADP-ribose diphosphatase: BRETT_001091.
* alpha-D-Ribose 1-phosphate <=> D-Ribose 5-phosphate (R01057, EC 5.4.2.2). Catalysed by phosphoglucomutase: BRETT_001283, PGM2 (BRETT_003117).
* XTP => Xanthosine 5'-phosphate. XTP + H2O <=> Xanthosine 5'-phosphate + Diphosphate (R02720, EC 3.6.1.66). Catalysed by XTP/dITP diphosphohydrolase: HAM1.
* dIDP <=> dITP. ATP + dIDP <=> ADP + dITP (R03530, EC 2.7.4.6). Catalysed by nucleoside-diphosphate kinase: NDK1.
* dITP => 2'-Deoxyinosine 5'-phosphate. dITP + H2O <=> 2'-Deoxyinosine 5'-phosphate + Diphosphate (R03531, EC 3.6.1.66). Catalysed by XTP/dITP diphosphohydrolase: HAM1.
* Sulfate => Adenylyl sulfate. ATP + Sulfate <=> Diphosphate + Adenylyl sulfate (R00529, EC 2.7.7.4). Catalysed by sulfate adenylyltransferase: BRETT_003009.
* Adenylyl sulfate => 3'-Phosphoadenylyl sulfate. ATP + Adenylyl sulfate <=> ADP + 3'-Phosphoadenylyl sulfate (R00509, EC 2.7.1.25). Catalysed by adenylylsulfate kinase: MET14 (BRETT_000782).
* Adenylyl sulfate => P1,P4-Bis(5'-adenosyl)tetraphosphate. Adenylyl sulfate + ATP <=> Sulfate + P1,P4-Bis(5'-adenosyl)tetraphosphate (R01618, EC 2.7.7.53). Catalysed by sulfate adenylyltransferase (ADP) / ATP adenylyltransferase: BRETT_003765.

## Modules complete in this genome
* De novo purine biosynthesis, PRPP + glutamine => IMP (M00048)
* Adenine ribonucleotide biosynthesis, IMP => ADP,ATP (M00049)
* Guanine ribonucleotide biosynthesis, IMP => GDP,GTP (M00050)
* Deoxyribonucleotide biosynthesis, ADP/GDP/CDP/UDP => dATP/dGTP/dCTP/dUTP (M00053)
* PRPP biosynthesis, ribose-5P => PRPP (M00005)
* Adenine ribonucleotide degradation, AMP => Urate (M00958)
